Exchange and demand reactions in Mycoplasma imitans ATCC 51306
Subsystem of EMBL GEMs Mycoplasma imitans ATCC 51306, a genome-scale metabolic model of Mycoplasma imitans ATCC 51306. It holds 83 reactions.

Boundary reactions, extracellular space, both ways: (S)-Propane-1,2-diol; H2O; H+; L-Leucine; 4-Hydroxybenzaldehyde; 4-Hydroxybenzoate; Chloride; 6-Phospho-D-gluconate; Dextrin; L Arabinitol; 4-Aminobutanoate; Acetoacetate; Acetaldehyde; N-Acetyl-D-mannosamine; Phosphate; Riboflavin; Adenosine; Ammonium; L-Asparagine; L-Glutamine; L-Threonine; L-Arginine; Cys-Gly; Maltotriose; Fe3+; L-Lysine; Ornithine; L-Phenylalanine; Potassium; L-Proline; Butyrate (n-C4:0); Benzaldehyde; Benzoate; Calcium; L-Citrulline; Magnesium; Mn2+; Co2+; Zinc; CMP; CO2; Coenzyme A; Cytosine; Cu2+; O2; L-Glutamate; Deoxycytidine; Fe2+; Folate; Sn-Glycero-3-phosphoethanolamine; Galactitol; D-Glucosamine 6-phosphate; Glycolate; Glycerol; Guanine; Hydrogen sulfide; Protoheme; L-Histidine; Hypoxanthine; Indole 3 acetaldehyde; L-Isoleucine; Isethionate; Maltoheptaose; Maltotetraose; L-Methionine; D-Mannitol; Undecaprenyl-diphospho-N-acetylmuramoyl-(N-acetylglucosamine)-L-ala-D-glu-meso-2,6-diaminopimeloyl-D-ala-D-ala; Nicotinate; Nicotinamide; Uridine; Phthiocerol dimycocerosate A (Mtb); Putrescine; Pullulan (n=1200 repeat units, alpha-1,4 and alph-1,6 bounds); Sulfate; L-Tryptophan; L-Tyrosine; L-Valine; D-Ribose; Sucrose; Thiamin; Thymine; Trehalose.

Boundary reactions, cytosol, leaves the system: Heme O.